# Novobiocin biosynthesis - Methylophaga nitratireducenticrescens
KEGG pathway mej00401
Organism: Methylophaga nitratireducenticrescens (Prokaryotes > Bacteria > other Gammaproteobacteria > Methylophaga)
Projected from a reference pathway through KEGG orthologs, so not all of it need apply to this organism.
Class: Metabolism > Biosynthesis of other secondary metabolites

[Reactions]
- L-Tyrosine <=> 3-(4-Hydroxyphenyl)pyruvate. L-Tyrosine + 2-Oxoglutarate <=> 3-(4-Hydroxyphenyl)pyruvate + L-Glutamate (R00734, EC 2.6.1.1, 2.6.1.9). Catalysed by aspartate aminotransferase: Q7A_1460; histidinol-phosphate aminotransferase: Q7A_681, Q7A_1330.
- Prephenate => 3-(4-Hydroxyphenyl)pyruvate. Prephenate + NAD+ <=> 3-(4-Hydroxyphenyl)pyruvate + CO2 + NADH + H+ (R01728, EC 1.3.1.12). Catalysed by prephenate dehydrogenase: Q7A_1331.
